MapMan bin: Protein modification > phosphorylation > TKL protein kinase superfamily > receptor-like protein kinase (RLCK-XV)
Species: Cucumis sativus L.
Database: MapMan bin assignment (PLAZA 5.0)
Identifier: 18.4.1.44
Parent bin: Protein modification > phosphorylation > TKL protein kinase superfamily

Genes assigned to this bin (1):
- CsaV3_4G001730
